Organism: Solanum tuberosum
Source: MapMan bin assignment (PLAZA 5.0)

Genes assigned to this bin (1):
- LOC102583969 (protoporphyrinogen oxidase, chloroplastic-like)

MapMan bin: Coenzyme metabolism > tetrapyrrol biosynthesis > protoporphyrin IX formation > protoporphyrinogen IX oxidase
Identifier: 7.12.4.3
Parent bin: Coenzyme metabolism > tetrapyrrol biosynthesis > protoporphyrin IX formation
